Organism: Ancylomarina subtilis. Proteins placed by automatic annotation (unreviewed entries).

Sub-pathway: 2-hydroxy-3-oxobutyl phosphate from D-ribulose 5-phosphate
Step 1 of 1: 3,4-dihydroxy-2-butanone-4-phosphate synthase (EC 4.1.99.12); GTP cyclohydrolase II (EC 3.5.4.25). Genes: ribBA (EV201_1811, A0A4Q7VLK7)
  D-ribulose 5-phosphate = (2S)-2-hydroxy-3-oxobutyl phosphate + formate + H(+) [RHEA:18457]
  GTP + 4 H2O = 2,5-diamino-6-hydroxy-4-(5-phosphoribosylamino)-pyrimidine + formate + 2 phosphate + 3 H(+) [RHEA:23704]

Sub-pathway: 5-amino-6-(D-ribitylamino)uracil from GTP
Step 2 of 4: diaminohydroxyphosphoribosylaminopyrimidine deaminase (EC 3.5.4.26); 5-amino-6-(5-phosphoribosylamino)uracil reductase (EC 1.1.1.193). Genes: EV201_1813 (A0A4V2FT85)
  2,5-diamino-6-hydroxy-4-(5-phosphoribosylamino)-pyrimidine + H2O + H(+) = 5-amino-6-(5-phospho-D-ribosylamino)uracil + NH4(+) [RHEA:21868]
  5-amino-6-(5-phospho-D-ribitylamino)uracil + NADP(+) = 5-amino-6-(5-phospho-D-ribosylamino)uracil + NADPH + H(+) [RHEA:17845]

Sub-pathway: riboflavin from 2-hydroxy-3-oxobutyl phosphate and 5-amino-6-(D-ribitylamino)uracil
Step 1 of 2: 6,7-dimethyl-8-ribityllumazine synthase (EC 2.5.1.78). Genes: ribH (EV201_1810, A0A4Q7VLM4)
  (2S)-2-hydroxy-3-oxobutyl phosphate + 5-amino-6-(D-ribitylamino)uracil = 6,7-dimethyl-8-(1-D-ribityl)lumazine + phosphate + 2 H2O + H(+) [RHEA:26152]

Pathway: riboflavin biosynthesis (cofactor biosynthesis) in Ancylomarina subtilis.
